# Ubiquinone and other terpenoid-quinone biosynthesis - Natrialbaceae archaeon AArc-T1-2
KEGG pathway nara00130
Organism: Natrialbaceae archaeon AArc-T1-2 (Prokaryotes > Archaea > Methanobacteriota > Natrarchaeobaculum)
Projected from a reference pathway through KEGG orthologs, so not all of it need apply to this organism.
Class: Metabolism > Metabolism of cofactors and vitamins

Ubiquinone (UQ), also called coenzyme Q, and plastoquinone (PQ) are electron carriers in oxidative phosphorylation and photosynthesis, respectively. The quinoid nucleus of ubiquinone is derived from the shikimate pathway; 4-hydroxybenzoate is directly formed from chorismate in bacteria, while it can be formed from either chorismate or tyrosine in yeast. The following biosynthesis of terpenoid moiety involves reactions of prenylation, decarboxylation, and three hydroxylations alternating with three methylations. The order of these reactions are somewhat different between bacteria and yeast. Phylloquinone (vitamin K1), menaquinone (vitamin K2), and tocopherol (vitamin E) are fat-soluble vitamins. Phylloquinone is a compound present in all photosynthetic plants serving as a cofactor for photosystem I-mediated electron transport. Menaquinone is an obligatory component of the electron-transfer pathway in bacteria.

Menaquinone biosynthesis, chorismate (+ polyprenyl-PP) => menaquinol (module M00116, partly present)
(1) Chorismate <=> Isochorismate (R01717, EC 5.4.4.2). Catalysed by menaquinone-specific isochorismate synthase: QQ977_03800.
(2) Isochorismate => 2-Succinyl-5-enolpyruvyl-6-hydroxy-3-cyclohexene-1-carboxylate. Isochorismate + 2-Oxoglutarate <=> 2-Succinyl-5-enolpyruvyl-6-hydroxy-3-cyclohexene-1-carboxylate + CO2 (R08165, EC 2.2.1.9). Catalysed by 2-succinyl-5-enolpyruvyl-6-hydroxy-3-cyclohexene-1-carboxylate synthase: menD (QQ977_03805).
(3) 2-Succinyl-5-enolpyruvyl-6-hydroxy-3-cyclohexene-1-carboxylate => (1R,6R)-6-Hydroxy-2-succinylcyclohexa-2,4-diene-1-carboxylate. Reaction R08166. No gene is listed for this step.
(4) (1R,6R)-6-Hydroxy-2-succinylcyclohexa-2,4-diene-1-carboxylate => 2-Succinylbenzoate. 2-Succinylbenzoate + H2O <=> (1R,6R)-6-Hydroxy-2-succinylcyclohexa-2,4-diene-1-carboxylate (R04031, EC 4.2.1.113). Catalysed by o-succinylbenzoate synthase: menC (QQ977_10585).
(5) 2-Succinylbenzoate => 2-Succinylbenzoyl-CoA. ATP + 2-Succinylbenzoate + CoA <=> AMP + Diphosphate + 2-Succinylbenzoyl-CoA (R04030, EC 6.2.1.26). Catalysed by o-succinylbenzoate---CoA ligase: menE (QQ977_10590).
(6) 2-Succinylbenzoyl-CoA <=> 1,4-Dihydroxy-2-naphthoyl-CoA. 2-Succinylbenzoyl-CoA <=> 1,4-Dihydroxy-2-naphthoyl-CoA + H2O (R07263, EC 4.1.3.36). Catalysed by naphthoate synthase: QQ977_04940.
(7) 1,4-Dihydroxy-2-naphthoyl-CoA => 1,4-Dihydroxy-2-naphthoate. Reaction R07262. No gene is listed for this step.
(8) 1,4-Dihydroxy-2-naphthoate + all-trans-Polyprenyl diphosphate => Demethylmenaquinol. all-trans-Polyprenyl diphosphate + 1,4-Dihydroxy-2-naphthoate <=> Demethylmenaquinol + Diphosphate + CO2 (R10757, EC 2.5.1.74). Catalysed by 1,4-dihydroxy-2-naphthoate polyprenyltransferase: QQ977_10580.
(9) Demethylmenaquinol => Menaquinol. Reaction R09736. No gene is listed for this step.
